Urate degradation in Thauera humireducens

Class: Purine metabolism. Proteins placed by automatic annotation (unreviewed entries).

Sub-pathway: (S)-allantoin from urate
Step 3 of 3: 2-oxo-4-hydroxy-4-carboxy-5-ureidoimidazoline decarboxylase (EC 4.1.1.97). Genes: AC731_008350 (A0A127K4S0)
  5-hydroxy-2-oxo-4-ureido-2,5-dihydro-1H-imidazole-5-carboxylate + H(+) = (S)-allantoin + CO2 [RHEA:26301]
